Organism: Elaeis guineensis
Source: OilpalmCyc enzyme list, placed on PMN pathways by enzyme name (computationally predicted pathway/genome database)

Reaction steps:
1. methylglyoxal + glutathione => (R)-S-lactoylglutathione (EC 4.4.1.5)
   enzyme: glyoxalase I, encoded by p5.00_sc00103_p0001, p5.00_sc00103_p0004, p5.00_sc00045_p0201, p5.00_sc00115_p0020, p5.00_sc00050_p0153, p5.00_sc39758_p0001, p5.00_sc00009_p0160, p5.00_sc00166_p0010, p5.00_sc00017_p0050, p5.00_sc00001_p0438, p5.00_sc01160_p0001, p5.00_sc01259_p0001, p5.00_sc01259_p0006
2. (R)-S-lactoylglutathione + H2O => H+ + glutathione + (R)-lactate (EC 3.1.2.6)
   enzyme: Hydroxyacylglutathione hydrolase, encoded by p5.00_sc00103_p0031, p5.00_sc20080_p0001, p5.00_sc28074_p0001, p5.00_sc00058_p0010, p5.00_sc00060_p0076, p5.00_sc00276_p0004
3. (R)-lactate + 2 oxidized c-type cytochrome => pyruvate + 2 reduced c-type cytochrome + 2 H+ (EC 1.1.2.4)
   enzyme: lactate dehydrogenase, encoded by p5.00_sc00344_p0005, p5.00_sc00344_p0006, p5.00_sc00344_p0007

Genes (22): p5.00_sc00103_p0001, p5.00_sc00103_p0004, p5.00_sc00045_p0201, p5.00_sc00115_p0020, p5.00_sc00050_p0153, p5.00_sc39758_p0001, p5.00_sc00009_p0160, p5.00_sc00166_p0010, p5.00_sc00017_p0050, p5.00_sc00001_p0438, p5.00_sc01160_p0001, p5.00_sc01259_p0001, p5.00_sc01259_p0006, p5.00_sc00103_p0031, p5.00_sc20080_p0001, p5.00_sc28074_p0001, p5.00_sc00058_p0010, p5.00_sc00060_p0076, p5.00_sc00276_p0004, p5.00_sc00344_p0005, p5.00_sc00344_p0006, p5.00_sc00344_p0007

Pathway name: methylglyoxal degradation VIII

Identifier: PWY-5386-1
Synonyms: glyoxalase pathway; methylglyoxal catabolism
Pathway class: Aldehyde Degradation; Methylglyoxal Detoxification
Evidence in the reference record: computational, experimental
References: PMID 8824231, 9261170

Summary (from the reference record of this pathway):
Methylglyoxal is toxic compound that is formed as a by-product of glycolysis from triose phosphates through the action of triose-phosphate isomerase. One route by which methylglyoxal can be catabolized is a glyoxalase system in which methylglyoxal is condensed with glutathione to give S-D-lactoylglutathione by the action of glyoxalase I (GLO1) [PMID 8824231], and the glutathione thiolester is then hydrolyzed to lactic acid and glutathione by glyoxalase II (GLO2 and GLO4) [PMID 9261170]. The GLO2 gene is expressed on both glucose and glycerol and the active Glo2p protein is localized in the cytoplasm. The GLO4 gene is only active on glycerol and the active Glo4p is localized in the mitochondrial matrix [PMID 9261170]. Deletion of either GLO1 or GLO2 and GLO4 results in increased sensitivity to exogenous methylglyoxal [PMID 8824231][PMID 9261170].
